# Coenzyme metabolism > chlorophyll metabolism > chlorophyll catabolism > chlorophyll b reductase complex > component NYC1

Organism: Cucumis sativus L.
Source: MapMan bin assignment (PLAZA 5.0)

Genes assigned to this bin (1):
- CsaV3_1G024260

Identifier: 7.13.2.4.1
Parent bin: Coenzyme metabolism > chlorophyll metabolism > chlorophyll catabolism > chlorophyll b reductase complex
